Photosynthesis > photophosphorylation > photosystem II > assembly > psbJ/psbN-translation activator (LPE1)
Beta vulgaris subsp. vulgaris, MapMan bin assignment (MapMan store resource 534)

Identifier: 1.1.1.3.18
Parent bin: Photosynthesis > photophosphorylation > photosystem II > assembly

Genes assigned to this bin (1):
- bv2_046010_mfmp
